Propanoate degradation in Flavimobilis marinus

Class: Organic acid metabolism. Proteins placed by automatic annotation (unreviewed entries).

Member: aconitate hydratase (EC 4.2.1.3). Genes: SAMN04488035_1419 (A0A1I2FQJ6)
  citrate = D-threo-isocitrate [RHEA:10336]
Member: 3-isopropylmalate dehydratase (EC 4.2.1.33). Genes: leuC (SAMN04488035_1700, A0A1I2G4D4)
  (2R,3S)-3-isopropylmalate = (2S)-2-isopropylmalate [RHEA:32287]
